Nitrate reduction (assimilation) in Pseudonocardia hydrocarbonoxydans

Class: Nitrogen metabolism. Proteins placed by automatic annotation (unreviewed entries).

Member: assimilatory sulfite reductase (ferredoxin) (EC 1.8.7.1). Genes: nasB (PHY01_45180, A0A4Y3WTL2)
  hydrogen sulfide + 6 oxidized [2Fe-2S]-[ferredoxin] + 3 H2O = sulfite + 6 reduced [2Fe-2S]-[ferredoxin] + 7 H(+) [RHEA:23132]
